Organism: Aliidiomarina soli. Proteins placed by automatic annotation (unreviewed entries).

Sub-pathway: L-glutamate from L-proline
Step 2 of 2: L-glutamate gamma-semialdehyde dehydrogenase (EC 1.2.1.88); proline dehydrogenase (EC 1.5.5.2). Genes: CWE14_13475 (A0A432WD87)
  L-glutamate 5-semialdehyde + NAD(+) + H2O = L-glutamate + NADH + 2 H(+) [RHEA:30235]
  L-proline + a quinone = (S)-1-pyrroline-5-carboxylate + a quinol + H(+) [RHEA:23784]

Pathway: L-proline degradation into L-glutamate (amino-acid degradation) in Aliidiomarina soli.
